Bostr.23794s0432 targets
Boechera stricta, PlantRegMap

Method: promoter motif matches that lie in conserved elements or pass the FunTFBS conservation filter

Targets with a functional binding site (FunTFBS) (6):
Bostr.0556s0263, Bostr.19424s0708, Bostr.2128s0053, Bostr.2570s0189, Bostr.25993s0281, Bostr.5763s0033

Targets with a motif in a conserved element (8):
Bostr.20505s0129, Bostr.23794s0414, Bostr.26527s0124, Bostr.28625s0174, Bostr.30275s0232, Bostr.6864s0087, Bostr.7128s0299, Bostr.7867s0209
